Amino acid metabolism > degradation > branched-chain amino acid > leucine > hydroxymethylglutaryl-CoA lyase
Setaria italica, MapMan bin assignment (PLAZA 5.0)

Identifier: 4.2.7.5.2
Parent bin: Amino acid metabolism > degradation > branched-chain amino acid > leucine

Genes assigned to this bin (5):
Seita.5G047000 Seita.6G111400 Seita.6G128400 Seita.7G314500 Seita.8G022200
